RNA processing > RNA modification > pseudouridylation > tRNA pseudouridine synthase (TruB)
Oryza sativa ssp. japonica, MapMan bin assignment (PLAZA 5.0)

Identifier: 16.5.3.2
Parent bin: RNA processing > RNA modification > pseudouridylation

Genes assigned to this bin (1):
- LOC4337577 (uncharacterized LOC4337577)
